Organism: Orrella dioscoreae. Proteins placed by automatic annotation (unreviewed entries).

Other members. Genes: ODI_R0749 (A0A1C3JXQ0)

Pathway: trehalose biosynthesis (glycan biosynthesis) in Orrella dioscoreae.
